Organism: Lolium perenne
Source: MapMan bin assignment (PLAZA 5.0)

Genes assigned to this bin (2):
- V3.Lp_chr7_0.1G8800
- V3.Lp_chr2_0G7614

MapMan bin: Coenzyme metabolism > thiamine pyrophosphate biosynthesis > thiazole biosynthesis > biosynthetic protein (Thi4)
Identifier: 7.2.2.1
Parent bin: Coenzyme metabolism > thiamine pyrophosphate biosynthesis > thiazole biosynthesis
